Glycolysis / Gluconeogenesis in Oleispira antarctica RB 8
Subsystem of EMBL GEMs Oleispira antarctica RB 8, a genome-scale metabolic model of Oleispira antarctica RB 8. It holds 12 reactions and 15 genes.
The model file names no subsystems; reactions are grouped by the subsystem or pathway that their identifiers have in BiGG, VMH, KEGG or MetaCyc, so a group may be only a fragment of its pathway.

reaction | equation | compartment | EC | gene rule | PMID
ALCD2y: Alcohol dehydrogenase (ethanol, NADP) | Ethanol + NADP+ ⇌ Acetaldehyde + H+ + NADPH | cytosol | 1.1.1.1, 1.1.1.184, 1.1.1.2 | WP_046007774.1 | -
ENO: Enolase | D-Glycerate 2-phosphate ⇌ H2O + Phosphoenolpyruvate | cytosol | 4.2.1.11 | WP_046009802.1 | -
PYK: Pyruvate kinase | ADP + H+ + Phosphoenolpyruvate → ATP + Pyruvate | cytosol | 2.7.1.40 | WP_046009143.1 | -
PDH: Pyruvate dehydrogenase | CoA + NAD+ + Pyruvate → Acetyl-CoA + CO2 + NADH | cytosol | 2.3.1.12 | WP_046008884.1 and WP_046009919.1 and WP_046009920.1 | -
FBA: Fructose-bisphosphate aldolase | D-Fructose 1,6-bisphosphate ⇌ Dihydroxyacetone phosphate + Glyceraldehyde 3-phosphate | cytosol | 4.1.2.13 | WP_046007611.1 | -
TPI: Triose-phosphate isomerase | Dihydroxyacetone phosphate ⇌ Glyceraldehyde 3-phosphate | cytosol | 5.3.1.1 | WP_046010166.1 | -
F6PA: Fructose 6-phosphate aldolase | D-Fructose 6-phosphate ⇌ Dihydroxyacetone + Glyceraldehyde 3-phosphate | cytosol | 4.1.2 | - | -
GAPD: Glyceraldehyde-3-phosphate dehydrogenase | Glyceraldehyde 3-phosphate + NAD+ + Phosphate ⇌ 3-Phospho-D-glyceroyl phosphate + H+ + NADH | cytosol | 1.2.1.59 | WP_046008779.1 or WP_046008867.1 | -
PGK: Phosphoglycerate kinase | 3-Phospho-D-glycerate + ATP ⇌ 3-Phospho-D-glyceroyl phosphate + ADP | cytosol | 2.7.2.3 | WP_046007609.1 | -
FBP: Fructose-bisphosphatase | D-Fructose 1,6-bisphosphate + H2O → D-Fructose 6-phosphate + Phosphate | cytosol | 3.1.3.11 | WP_046007942.1 | -
PGI: Glucose-6-phosphate isomerase | D-Glucose 6-phosphate ⇌ D-Fructose 6-phosphate | cytosol | 5.3.1.9 | WP_046010368.1 | -
PGM: Phosphoglycerate mutase | D-Glycerate 2-phosphate ⇌ 3-Phospho-D-glycerate | cytosol | 5.4.2.12 | WP_046007803.1 or WP_046009009.1 | -

Genes: WP_046007774.1, WP_046009802.1, WP_046007611.1, WP_046007942.1, WP_046008779.1, WP_046008867.1, WP_046008884.1, WP_046009919.1, WP_046009920.1, WP_046010368.1, WP_046007609.1, WP_046007803.1, WP_046009009.1, WP_046009143.1, WP_046010166.1